Subunit: KPRP
Organism: Homo sapiens

Predicted complexes listed under this subunit:
- ECM1, KPRP [hu.MAP]
- KPRP, ST8SIA1 [hu.MAP3]
- KPRP, ST8SIA1, FAM217B [hu.MAP3]
- KLK7, KPRP, MYCBPAP, ST8SIA1 [hu.MAP3]
- OVOL1, NR1I2, GFAP, KPRP, CABS1 [hu.MAP3]